Organism: Hordeum vulgare
Source: MapMan bin assignment (PLAZA 5.0)

Transporter (4):
Horvu_MOREX_2H01G260800, Horvu_MOREX_2H01G441000, Horvu_MOREX_3H01G453400, Horvu_MOREX_5H01G355900

Chaperone (2):
Horvu_MOREX_7H01G603900, Horvu_MOREX_7H01G479800

MapMan bin: Nutrient uptake > metal homeostasis > copper > uptake transport
Identifier: 25.4.3.2
Parent bin: Nutrient uptake > metal homeostasis > copper
Child terms with annotated genes: Nutrient uptake > metal homeostasis > copper > uptake transport > copper transporter (COPT) (4); Nutrient uptake > metal homeostasis > copper > uptake transport > copper chaperone (CCH) (2)
